A KEGG organism pathway
Organism: Microbacterium esteraromaticum (Prokaryotes > Bacteria > Actinomycetota > Microbacterium)
Derived from the reference map by orthology, which does not show that the pathway is active here.

## Genes
  PTQ19_03655: UvrD-helicase domain-containing protein [K03657; EC 5.6.2.4]
  PTQ19_04900: ATP-dependent DNA helicase [K03657; EC 5.6.2.4]
  PTQ19_04915: ATP-dependent helicase [K03657; EC 5.6.2.4]
  PTQ19_14700: ATP-dependent helicase [K03657; EC 5.6.2.4]
  xseA (PTQ19_04495): exodeoxyribonuclease VII large subunit [K03601; EC 3.1.11.6]
  PTQ19_04490: exodeoxyribonuclease VII small subunit [K03602; EC 3.1.11.6]
  ssb (PTQ19_00740): single-stranded DNA-binding protein [K03111]
  PTQ19_07065: single-stranded DNA-binding protein [K03111]
  PTQ19_08525: single-stranded DNA-binding protein [K03111]
  PTQ19_10220: single-stranded DNA-binding protein [K03111]
  PTQ19_15125: single-stranded DNA-binding protein [K03111]
  dnaE (PTQ19_09370): DNA polymerase III subunit alpha [K02337; EC 2.7.7.7]
  dnaN (PTQ19_00010): DNA polymerase III subunit beta [K02338; EC 2.7.7.7]
  PTQ19_12215: DNA polymerase III subunit gamma and tau [K02343; EC 2.7.7.7]
  PTQ19_08890: DNA polymerase III subunit delta [K02340; EC 2.7.7.7]
  PTQ19_11740: DNA polymerase III subunit delta' [K02341; EC 2.7.7.7]
  PTQ19_04560: 3'-5' exonuclease [K02342; EC 2.7.7.7]
  PTQ19_08540: exonuclease domain-containing protein [K02342; EC 2.7.7.7]
  PTQ19_15055: exonuclease domain-containing protein [K02342; EC 2.7.7.7]
  ligA (PTQ19_06875): NAD-dependent DNA ligase LigA [K01972; EC 6.5.1.2]

The pathway described above: Mismatch repair - Microbacterium esteraromaticum
KEGG pathway mest03430
Class: Genetic Information Processing > Replication and repair

DNA mismatch repair (MMR) is a highly conserved biological pathway that plays a key role in maintaining genomic stability. MMR corrects DNA mismatches generated during DNA replication, thereby preventing mutations from becoming permanent in dividing cells. MMR also suppresses homologous recombination and was recently shown to play a role in DNA damage signaling. Defects in MMR are associated with genome-wide instability, predisposition to certain types of cancer including HNPCC, resistance to certain chemotherapeutic agents, and abnormalities in meiosis and sterility in mammalian systems. The Escherichia coli MMR pathway has been extensively studied and is well characterized. In E. coli, the mismatch-activated MutS-MutL-ATP complex licenses MutH to incise the nearest unmethylated GATC sequence. UvrD and an exonuclease generate a gap. This gap is filled by pol III and DNA ligase. The GATC sites are then methylated by Dam. Several human MMR proteins have been identified based on their homology to E. coli MMR proteins. These include human homologs of MutS and MutL. Although E. coli MutS and MutL proteins are homodimers, human MutS and MutL homologs are heterodimers. The role of hemimethylated dGATC sites as a signal for strand discrimination is not conserved from E. coli to human. Human MMR is presumed to be nick-directed in vivo, and is thought to discriminate daughter and template strands using a strand-specific nick.
